[NiFe] hydrogenase maturation in Reticulibacter mediterranei

Class: Protein modification. Proteins placed by automatic annotation (unreviewed entries).

Member. Genes: KSF_100080 (A0A8J3J080), KSF_073920 (A0A8J3N3P7)
  C-terminal L-cysteinyl-[HypE protein] + carbamoyl phosphate + ATP + H2O = C-terminal S-carboxamide-L-cysteinyl-[HypE protein] + AMP + phosphate + diphosphate + H(+) [RHEA:55636]
